Assembly of pre-replication complex

Organism: Ficus carica
Source: Plant Reactome R-FCR-9640882

Inferred computationally, by protein orthology, from the curated rice pathway; names of forms and residue numbers follow that pathway's proteins.

Parent pathway: G1/S transition

Steps:

1. Binding of ORC at replication origin
Inputs: ATP + ORC1-6 + origin of replication
Outputs: Origin of replication:ORC1-6
Takes place in: nucleoplasm
Where:
  ORC1-6 = complex of FCD_00025396, FCD_00016298, FCD_00022544, Ghost homologue of ORC4, FCD_00022891, Ghost homologue of ORC6
  Origin of replication:ORC1-6 = complex of ORC1-6, origin of replication

Genes (4): FCD_00016298, FCD_00022544, FCD_00022891, FCD_00025396